AMP biosynthesis via salvage pathway in Fontibacillus panacisegetis

Class: Purine metabolism. Proteins placed by automatic annotation (unreviewed entries).

Sub-pathway: AMP from ADP
Step 1 of 1: adenylate kinase (EC 2.7.4.3). Genes: adk (SAMN04488542_12763, A0A1G7RU55), adk (FHR92_003842, A0A7W3SWD3)
  AMP + ATP = 2 ADP [RHEA:12973]

Sub-pathway: AMP from adenine
Step 1 of 1: adenine phosphoribosyltransferase (EC 2.4.2.7). Genes: apt (SAMN04488542_12134, A0A1G7Q6F9), apt (FHR92_004773, A0A7W3XTY6)
  AMP + diphosphate = 5-phospho-alpha-D-ribose 1-diphosphate + adenine [RHEA:16609]
